D-ribose degradation in Tautonia plasticadhaerens

Class: Carbohydrate metabolism. Proteins placed by automatic annotation (unreviewed entries).

Sub-pathway: D-ribose 5-phosphate from beta-D-ribopyranose
Step 2 of 2: ribokinase (EC 2.7.1.15). Genes: rbsK (ElP_19480, A0A518GZQ6)
  D-ribose + ATP = D-ribose 5-phosphate + ADP + H(+) [RHEA:13697]
